Nucleotide excision repair - Miscanthus floridulus
KEGG pathway mflo03420
Organism: Miscanthus floridulus (Eukaryotes > Plants > Monocots > Grass family)
The steps and any description are KEGG's general ones. This genome's genes are matched to them by orthology.
Class: Genetic Information Processing > Replication and repair

[Genes]
136513003: cyclin-dependent kinase D-1-like isoform X1 [K02202; EC 2.7.11.22, 2.7.11.23]
136516726: LOW QUALITY PROTEIN: cyclin-dependent kinase D-1-like [K02202; EC 2.7.11.22, 2.7.11.23]
136465634: DNA polymerase epsilon catalytic subunit A-like [K02324; EC 2.7.7.7]
136477439: DNA polymerase epsilon catalytic subunit A-like isoform X1 [K02324; EC 2.7.7.7]
136473112: DNA polymerase epsilon subunit B-like [K02325; EC 2.7.7.7]
136473208: DNA polymerase epsilon subunit B-like [K02325; EC 2.7.7.7]
136501760: DNA polymerase epsilon subunit B-like [K02325; EC 2.7.7.7]
136551469: DNA polymerase II subunit B4-like [K02326; EC 2.7.7.7]
136462893: DNA polymerase delta catalytic subunit-like isoform X1 [K02327; EC 2.7.7.7]
136483623: DNA polymerase delta catalytic subunit-like [K02327; EC 2.7.7.7]
136490010: DNA polymerase delta catalytic subunit [K02327; EC 2.7.7.7]
136472077: DNA polymerase I A, chloroplastic-like [K02335; EC 2.7.7.7]
136472089: DNA polymerase I A, chloroplastic-like isoform X1 [K02335; EC 2.7.7.7]
136497674: DNA polymerase I A, chloroplastic-like [K02335; EC 2.7.7.7]
136476440: DNA-directed RNA polymerase II subunit RPB1-like isoform X1 [K03006; EC 2.7.7.6]
136476486: LOW QUALITY PROTEIN: DNA-directed RNA polymerase II subunit RPB1-like [K03006; EC 2.7.7.6]
136476487: DNA-directed RNA polymerase II subunit RPB1-like [K03006; EC 2.7.7.6]
136497908: DNA-directed RNA polymerases II, IV and V subunit 11-like [K03008]
136550731: DNA-directed RNA polymerases II, IV and V subunit 11-like [K03008]
136476234: DNA-directed RNA polymerase II subunit RPB2-like [K03010; EC 2.7.7.6]
136522431: DNA-directed RNA polymerase II subunit RPB2 [K03010; EC 2.7.7.6]
136538025: DNA-directed RNA polymerase II subunit RPB2-like [K03010; EC 2.7.7.6]
136545879: DNA-directed RNA polymerases II, IV and V subunit 3-like [K03011]
136545926: DNA-directed RNA polymerases II, IV and V subunit 3-like isoform X1 [K03011]
136551504: DNA-directed RNA polymerases II, IV and V subunit 3-like [K03011]
136462469: DNA-directed RNA polymerase II subunit 4-like [K03012]
136464282: DNA-directed RNA polymerases IV and V subunit 4-like [K03012]
136464345: DNA-directed RNA polymerases IV and V subunit 4-like [K03012]
136466555: DNA-directed RNA polymerase II subunit 4-like [K03012]
136470829: DNA-directed RNA polymerase II subunit 4-like [K03012]
136470925: DNA-directed RNA polymerase II subunit 4-like [K03012]
136478011: DNA-directed RNA polymerases IV and V subunit 4-like [K03012]
136552518: DNA-directed RNA polymerases IV and V subunit 4-like [K03012]
136453138: DNA-directed RNA polymerases II and IV subunit 5A-like [K03013]
136453398: DNA-directed RNA polymerases II and IV subunit 5A-like [K03013]
136459249: DNA-directed RNA polymerases II and IV subunit 5A-like [K03013]
136481436: DNA-directed RNA polymerase V subunit 5A-like [K03013]
136483294: DNA-directed RNA polymerase V subunit 5A-like [K03013]
136486266: DNA-directed RNA polymerase V subunit 5A-like [K03013]
136493392: DNA-directed RNA polymerases II and IV subunit 5A-like isoform X1 [K03013]
136530579: DNA-directed RNA polymerases II and IV subunit 5A-like isoform X1 [K03013]
136516136: DNA-directed RNA polymerases II, IV and V subunit 6A-like [K03014]
136520369: DNA-directed RNA polymerases II, IV and V subunit 6A-like [K03014]
136520378: DNA-directed RNA polymerases II, IV and V subunit 6A-like [K03014]
136541721: DNA-directed RNA polymerases II, IV and V subunit 6A-like [K03014]
136545744: DNA-directed RNA polymerases II, IV and V subunit 6A-like [K03014]
136495835: DNA-directed RNA polymerase II subunit RPB7-like [K03015]
136516279: DNA-directed RNA polymerase II subunit RPB7 [K03015]
136516691: DNA-directed RNA polymerase II subunit RPB7-like [K03015]
136514287: DNA-directed RNA polymerases II, IV and V subunit 8B-like [K03016]
136516697: DNA-directed RNA polymerases II, IV and V subunit 8B-like [K03016]
136517950: DNA-directed RNA polymerases II, IV and V subunit 8B-like [K03016]
136521800: DNA-directed RNA polymerases II and V subunit 8A-like [K03016]
136527921: DNA-directed RNA polymerases II and V subunit 8A-like isoform X1 [K03016]
136537588: DNA-directed RNA polymerases II, IV and V subunit 8B-like [K03016]
136537591: DNA-directed RNA polymerases II, IV and V subunit 8B-like [K03016]
136537624: DNA-directed RNA polymerases II, IV and V subunit 8B-like [K03016]
136537630: DNA-directed RNA polymerases II, IV and V subunit 8B-like isoform X1 [K03016]
136482899: DNA-directed RNA polymerases II, IV and V subunit 9B-like [K03017]
136482921: DNA-directed RNA polymerases II, IV and V subunit 9B-like [K03017]
136489555: DNA-directed RNA polymerases II, IV and V subunit 9B-like [K03017]
136489817: DNA-directed RNA polymerases II, IV and V subunit 9B-like [K03017]
136498228: DNA-directed RNA polymerases II, IV and V subunit 9A-like [K03017]
136505197: DNA-directed RNA polymerases II, IV and V subunit 9B-like isoform X1 [K03017]
136505668: DNA-directed RNA polymerases II, IV and V subunit 9B [K03017]
136506536: DNA-directed RNA polymerases II, IV and V subunit 9A-like [K03017]
136509052: DNA-directed RNA polymerases II, IV and V subunit 9B isoform X1 [K03017]
136518762: DNA-directed RNA polymerases II, IV and V subunit 9A-like [K03017]
136547216: DNA-directed RNA polymerases II, IV and V subunit 9A-like [K03017]
136547244: DNA-directed RNA polymerases II, IV and V subunit 9A-like [K03017]
136550427: DNA-directed RNA polymerases II, IV and V subunit 9A-like isoform X1 [K03017]
136472165: general transcription and DNA repair factor IIH subunit TFB1-1-like isoform X1 [K03141]
136476480: general transcription and DNA repair factor IIH subunit TFB1-1-like [K03141]
136501311: general transcription and DNA repair factor IIH subunit TFB1-1-like isoform X1 [K03141]
136501349: general transcription and DNA repair factor IIH subunit TFB1-1-like isoform X1 [K03141]
136493226: general transcription factor IIH subunit 2-like [K03142]
136493315: general transcription factor IIH subunit 2-like [K03142]
136496534: general transcription factor IIH subunit 2-like isoform X1 [K03142]
136466512: general transcription and DNA repair factor IIH subunit TFB4-like [K03143]
136466574: LOW QUALITY PROTEIN: general transcription and DNA repair factor IIH subunit TFB4-like [K03143]
136475581: general transcription and DNA repair factor IIH subunit TFB4-like isoform X1 [K03143]
136492833: general transcription and DNA repair factor IIH subunit TFB2-like [K03144]
136494134: general transcription and DNA repair factor IIH subunit TFB2-like [K03144]
136498002: general transcription and DNA repair factor IIH subunit TFB2-like [K03144]
136451414: uncharacterized protein isoform X1 [K03504]
136457437: uncharacterized protein [K03504]
136451801: uncharacterized protein [K03868; EC 2.3.2.32]
136457938: uncharacterized protein [K03868; EC 2.3.2.32]
136464298: RING-box protein 1a-like [K03868; EC 2.3.2.32]
136456537: cyclin-H1-1 isoform X1 [K06634]
136463355: replication protein A 70 kDa DNA-binding subunit C-like isoform X1 [K07466]
136464627: replication protein A 70 kDa DNA-binding subunit A-like [K07466]
136467826: replication protein A 70 kDa DNA-binding subunit A-like isoform X1 [K07466]
136504041: replication protein A 70 kDa DNA-binding subunit B-like [K07466]
136512027: replication protein A 70 kDa DNA-binding subunit C-like [K07466]
136516351: replication protein A 70 kDa DNA-binding subunit C-like [K07466]
136518879: replication protein A 70 kDa DNA-binding subunit A-like isoform X1 [K07466]
136535509: replication protein A 70 kDa DNA-binding subunit B-like [K07466]
136476253: LOW QUALITY PROTEIN: cullin-4-like [K10609]
136512018: DNA damage-binding protein 1-like [K10610]
136512573: DNA damage-binding protein 1 [K10610]
136485068: DNA ligase 1-like [K10747; EC 6.5.1.1, 6.5.1.6, 6.5.1.7]
136538891: LOW QUALITY PROTEIN: DNA ligase 1-like [K10747; EC 6.5.1.1, 6.5.1.6, 6.5.1.7]
136484004: replication factor C subunit 1-like [K10754]
136493491: replication factor C subunit 4 [K10755]
136497853: replication factor C subunit 4-like [K10755]
136504199: replication factor C subunit 2 [K10755]
136506248: replication factor C subunit 2-like [K10755]
136540563: replication factor C subunit 2-like [K10755]
136551525: replication factor C subunit 2-like [K10755]
136464576: replication factor C subunit 3-like isoform X1 [K10756]
136467851: replication factor C subunit 3 [K10756]
136474995: replication factor C subunit 3-like [K10756]
136474997: replication factor C subunit 3-like [K10756]
136477616: replication factor C subunit 5 [K10756]
136492156: replication factor C subunit 5-like [K10756]
136492314: replication factor C subunit 5-like [K10756]
136516574: replication factor C subunit 5-like [K10756]
136536834: replication factor C subunit 5-like [K10756]
136532799: ubiquitin receptor RAD23b-like isoform X1 [K10839]
136461934: DNA excision repair protein CSB-like isoform X1 [K10841]
136461935: DNA excision repair protein CSB-like [K10841]
136501164: uncharacterized protein [K10842]
136501256: uncharacterized protein [K10842]
136456410: general transcription and DNA repair factor IIH helicase/translocase subunit XPB1-like isoform X1 [K10843; EC 5.6.2.4]
136532483: general transcription and DNA repair factor IIH helicase/translocase subunit XPB1-like isoform X1 [K10843; EC 5.6.2.4]
136512002: general transcription and DNA repair factor IIH helicase subunit XPD-like [K10844; EC 5.6.2.3]
136512148: general transcription and DNA repair factor IIH helicase subunit XPD-like [K10844; EC 5.6.2.3]
136518823: general transcription and DNA repair factor IIH subunit TFB5 [K10845]
136535551: DNA excision repair protein ERCC-5 [K10846]
136535462: DNA excision repair protein ERCC-4 [K10848; EC 3.1.-.-]
136527254: UV-stimulated scaffold protein A [K23720]
